# Amino acid metabolism > biosynthesis > glutamate family > glutamate-derived amino acids > ornithine > N2-acetylornithine:glutamate acetyltransferase

Organism: Solanum tuberosum
Source: MapMan bin assignment (PLAZA 5.0)

Genes assigned to this bin (1):
- LOC102586102 (arginine biosynthesis bifunctional protein ArgJ, chloroplastic)

Identifier: 4.1.1.1.1.5
Parent bin: Amino acid metabolism > biosynthesis > glutamate family > glutamate-derived amino acids > ornithine
